MapMan bin: Protein biosynthesis > ribosome biogenesis > rRNA biosynthesis > post-transcriptional rRNA modification
Species: Brassica napus
Database: MapMan bin assignment (PLAZA 5.0)
Identifier: 17.1.1.2
Parent bin: Protein biosynthesis > ribosome biogenesis > rRNA biosynthesis
Child terms with annotated genes: Protein biosynthesis > ribosome biogenesis > rRNA biosynthesis > post-transcriptional rRNA modification > methylation (47); Protein biosynthesis > ribosome biogenesis > rRNA biosynthesis > post-transcriptional rRNA modification > pseudouridylation (24)

Protein biosynthesis > ribosome biogenesis > rRNA biosynthesis > post-transcriptional rRNA modification > methylation (47):
- A09p05140
- A03p25960
- C01p21170
- C09p33880
- C02p19620
- A10p21140
- A03p12910
- A10p17910
- A01p16890
- A02p04900
- A03p29820
- A09p26750
- C04p00450
- C02p14420
- C02p55460
- C09p58250
- C02p57850
- A06p37730
- C01p16650
- C03p11440
- C03p45900
- C09p05550
- C07p25600
- A02p36500
- A02p38500
- A02p25470
- A05p00500
- C08p09570
- A03p56180
- C07p54480
- C03p36080
- C09p56040
- C08p53880
- C09p41860
- C03p79720
- C07p40500
- C03p30960
- A08p21070
- C02p40530
- A03p09880
- A03p37840
- A02p11790
- C03p15070
- A01p13740
- A02p08640
- A07p17630
- C06p10990

Protein biosynthesis > ribosome biogenesis > rRNA biosynthesis > post-transcriptional rRNA modification > pseudouridylation (24):
C09p15300 C02p58510 A10p02080 A03p08690 A07p23280 C02p09730 A01p41270 BNapus_Darmor_BZH_scaffold_78p00440 C03p10140 A02p04770 C08p00660 A02p26300 A08p37340 C06p24280 C02p41830 A07p00260 C09p58800 C08p42200 A05p07160 C04p08570 A09p12910 A09p58870 C07p00540 C05p01990
